Lipid metabolism > lipid-A biosynthesis > lipid-A-disaccharide synthase (LpxB)
Lotus japonicus, MapMan bin assignment (MapMan store resource 543)

Identifier: 5.6.4
Parent bin: Lipid metabolism > lipid-A biosynthesis

Genes assigned to this bin (1):
- lotjagi3g1v0085500
